A KEGG organism pathway
Organism: Flavobacterium fluviale (Prokaryotes > Bacteria > Bacteroidota > Flavobacterium)
Projected from a reference pathway through KEGG orthologs, so not all of it need apply to this organism.

[Genes]
- HYN86_20100: anthranilate synthase component I family protein [K01657; EC 4.1.3.27]
- HYN86_20110: aminodeoxychorismate/anthranilate synthase component II [K01658; EC 4.1.3.27]
- HYN86_10540: PhzF family phenazine biosynthesis protein [K06998; EC 5.3.3.17]
- HYN86_12880: pectate lyase [K01728; EC 4.2.2.2]
- HYN86_11955: pectate lyase [K01728; EC 4.2.2.2]
- HYN86_19460: long-chain fatty acid--CoA ligase [K01897; EC 6.2.1.3]
- HYN86_20430: beta-mannosidase [K01218; EC 3.2.1.78]
- ribD (HYN86_20900): bifunctional diaminohydroxyphosphoribosylaminopyrimidine deaminase/5-amino-6-(5-phosphoribosylamino)uracil reductase RibD [K11752; EC 3.5.4.26, 1.1.1.193]
- HYN86_17000: TolC family protein [K18139]
- HYN86_17590: TolC family protein [K18139]
- HYN86_11140: membrane protein insertase YidC [K03217]
- HYN86_10585: protein translocase subunit SecDF [K12257]
- secE (HYN86_09280): preprotein translocase subunit SecE [K03073]
- secG (HYN86_08625): preprotein translocase subunit SecG [K03075]
- HYN86_01865: preprotein translocase subunit SecY [K03076]
- yajC (HYN86_10325): preprotein translocase subunit YajC [K03210]
- HYN86_20690: preprotein translocase subunit SecA [K03070; EC 7.4.2.8]
- HYN86_20575: signal recognition particle-docking protein FtsY [K03110]
- HYN86_01210: signal recognition particle protein [K03106; EC 3.6.5.4]

This pathway is Quorum sensing - Flavobacterium fluviale.
KEGG pathway ffl02024
Class: Cellular Processes > Cellular community - prokaryotes
